MapMan bin: Chromatin organisation > nucleosome remodeling > ETL1 chromatin remodeling complex > ATPase component Etl1
Species: Cenchrus purpureus
Database: MapMan bin assignment (PLAZA 5.0)
Identifier: 12.4.6.1
Parent bin: Chromatin organisation > nucleosome remodeling > ETL1 chromatin remodeling complex

Genes assigned to this bin (3):
- GWHGAORA021824
- GWHGAORA062664
- GWHGAORA062680
